A KEGG organism pathway
Organism: Tsuneonella dongtanensis (Prokaryotes > Bacteria > Alphaproteobacteria > Tsuneonella)
Derived from the reference map by orthology, which does not show that the pathway is active here.

## Reaction sequence 1
Step 1: L-Glutamate => N-Acetyl-L-glutamate. Acetyl-CoA + L-Glutamate <=> CoA + N-Acetyl-L-glutamate (R00259, EC 2.3.1.1). Catalysed by glutamate N-acetyltransferase / amino-acid N-acetyltransferase: argJ (A6F68_01923).
Step 2: N-Acetyl-L-glutamate => N-Acetyl-L-glutamate 5-phosphate. ATP + N-Acetyl-L-glutamate <=> ADP + N-Acetyl-L-glutamate 5-phosphate (R02649, EC 2.7.2.8). Catalysed by acetylglutamate kinase: argB (A6F68_00685).
Step 3: N-Acetyl-L-glutamate 5-phosphate => N-Acetyl-L-glutamate 5-semialdehyde. N-Acetyl-L-glutamate 5-semialdehyde + Orthophosphate + NADP+ <=> N-Acetyl-L-glutamate 5-phosphate + NADPH + H+ (R03443, EC 1.2.1.38). Catalysed by N-acetyl-gamma-glutamyl-phosphate reductase: argC (A6F68_01476).
Step 4: N-Acetyl-L-glutamate 5-semialdehyde => N-Acetylornithine. N-Acetylornithine + 2-Oxoglutarate <=> N-Acetyl-L-glutamate 5-semialdehyde + L-Glutamate (R02283, EC 2.6.1.11). Catalysed by acetylornithine/N-succinyldiaminopimelate aminotransferase: argD (A6F68_00284).
Step 5: N-Acetylornithine <=> L-Ornithine. N-Acetylornithine + L-Glutamate <=> L-Ornithine + N-Acetyl-L-glutamate (R02282, EC 2.3.1.35). Catalysed by glutamate N-acetyltransferase / amino-acid N-acetyltransferase: argJ.

## Reaction sequence 2
Step 1: Carbamoyl phosphate + L-Ornithine => L-Citrulline. Carbamoyl phosphate + L-Ornithine <=> Orthophosphate + L-Citrulline (R01398, EC 2.1.3.3). Catalysed by ornithine carbamoyltransferase: argF (A6F68_00283).
Step 2: L-Citrulline + L-Aspartate => N-(L-Arginino)succinate. ATP + L-Citrulline + L-Aspartate <=> AMP + Diphosphate + N-(L-Arginino)succinate (R01954, EC 6.3.4.5). Catalysed by argininosuccinate synthase: argG (A6F68_01337).
Step 3: N-(L-Arginino)succinate => L-Arginine + Fumarate. N-(L-Arginino)succinate <=> Fumarate + L-Arginine (R01086, EC 4.3.2.1). Catalysed by argininosuccinate lyase: argH1 (A6F68_01556).

## Reaction sequence 3 (genes listed for only part of it)
Step 1: Ammonia => L-Glutamine. ATP + L-Glutamate + Ammonia <=> ADP + Orthophosphate + L-Glutamine (R00253, EC 6.3.1.2). Catalysed by glutamine synthetase: glnA (A6F68_01474).
Step 2: L-Glutamine => Carbamoyl phosphate. 2 ATP + L-Glutamine + HCO3- + H2O <=> 2 ADP + Orthophosphate + L-Glutamate + Carbamoyl phosphate (R00575, EC 6.3.5.5). Catalysed by carbamoyl-phosphate synthase large subunit: carB (A6F68_02135); carbamoyl-phosphate synthase small subunit: carA (A6F68_02133).
Step 3: Carbamoyl phosphate => L-Citrulline. Reaction R01398 (argF), as in step 1 of reaction sequence 2.
Step 4: L-Citrulline => N-(L-Arginino)succinate. Reaction R01954 (argG), as in step 2 of reaction sequence 2.
Step 5: N-(L-Arginino)succinate => L-Arginine. Reaction R01086 (argH1), as in step 3 of reaction sequence 2.
Step 6: L-Arginine => CO2 + Ammonia. Reaction R13308. No gene is listed for this step.

## Further reactions
  L-Glutamate <=> Ammonia. L-Glutamate + NAD+ + H2O <=> 2-Oxoglutarate + Ammonia + NADH + H+ (R00243, EC 1.4.1.2). Catalysed by glutamate dehydrogenase: gdhB (A6F68_00372).
  L-Glutamate <=> Ammonia. L-Glutamate + NADP+ + H2O <=> 2-Oxoglutarate + Ammonia + NADPH + H+ (R00248, EC 1.4.1.4). Catalysed by glutamate dehydrogenase (NADP+): gdhA (A6F68_00042).
  L-Arginine <=> L-Citrulline. L-Arginine + H2O <=> L-Citrulline + Ammonia (R00552, EC 3.5.3.6). Catalysed by arginine deiminase: arcA (A6F68_02698).
  L-Glutamine => Ammonia. L-Glutamine + H2O <=> L-Glutamate + Ammonia (R00256, EC 3.5.1.2, 6.3.5.5). Catalysed by carbamoyl-phosphate synthase large subunit: carB; carbamoyl-phosphate synthase small subunit: carA; phosphoribosylformylglycinamidine synthase subunit PurQ / glutaminase: purQ (A6F68_02867).

This pathway is Arginine biosynthesis - Tsuneonella dongtanensis.
KEGG pathway ado00220
Class: Metabolism > Amino acid metabolism

## Modules complete in this genome
  Ornithine biosynthesis, glutamate => ornithine (M00028)
  Arginine biosynthesis, ornithine => arginine (M00844)
